Glycosphingolipid biosynthesis - globo and isoglobo series - Antrostomus carolinensis (chuck-will's-widow)
KEGG pathway acar00603
Organism: Antrostomus carolinensis (chuck-will's-widow) (Eukaryotes > Animals > Birds > other Neoaves)
Derived from the reference map by orthology, which does not show that the pathway is active here.
Only part of this genome's gene assignments is listed here.
Class: Metabolism > Glycan biosynthesis and metabolism

Reactions
* Globotriaosylceramide => Globoside. UDP-N-acetyl-D-galactosamine + Globotriaosylceramide <=> UDP + Globoside (R05962, EC 2.4.1.79). Catalysed by galactosylgalactosylglucosylceramide beta-D-acetylgalactosaminyltransferase: B3GALNT1 (104523712).
* iGb3-Cer => iGb4-Cer. UDP-N-acetyl-D-galactosamine + iGb3-Cer <=> UDP + iGb4-Cer (R11321, EC 2.4.1.79). Catalysed by galactosylgalactosylglucosylceramide beta-D-acetylgalactosaminyltransferase: B3GALNT1.
* iGb4-Cer => (Gal)2 (GalNAc)2 (Glc)1 (Cer)1. UDP-N-acetyl-D-galactosamine + iGb4-Cer <=> UDP + G02977 (R11322, EC 2.4.1.88). Catalysed by globoside alpha-N-acetylgalactosaminyltransferase: GBGT1 (114818962).
* Globotriaosylceramide => Lactosylceramide. H2O + Globotriaosylceramide <=> D-Galactose + Lactosylceramide (R05961, EC 3.2.1.22). Catalysed by alpha-galactosidase: GLA (104531235).
* Globoside => Globotriaosylceramide. H2O + Globoside <=> N-Acetyl-D-galactosamine + Globotriaosylceramide (R05963, EC 3.2.1.52). Catalysed by hexosaminidase: 104520696, HEXB (104526474).
* Globoside => Galactosylgloboside. UDP-D-galactose + Globoside <=> UDP + Galactosylgloboside (R05964, EC 2.4.1.-). Catalysed by beta-1,3-galactosyltransferase 5: B3GALT5 (104520898).
* (Gal)4 (GalNAc)1 (Glc)1 (GlcNAc)1 (Cer)1 => (Gal)4 (GalNAc)1 (Glc)1 (GlcNAc)1 (LFuc)1 (Cer)1. GDP-L-fucose + G00103 <=> GDP + G00104 (R05904, EC 2.4.1.152). Catalysed by 4-galactosyl-N-acetylglucosaminide 3-alpha-L-fucosyltransferase: FUT9 (104532073).
* Galactosylgloboside => Monosialylgalactosylgloboside. CMP-N-acetylneuraminate + Galactosylgloboside <=> CMP + Monosialylgalactosylgloboside (R05967, EC 2.4.3.2). Catalysed by beta-galactoside alpha-2,3-sialyltransferase (sialyltransferase 4A): ST3GAL1 (104526830).
* Monosialylgalactosylgloboside => V3(NeuAc)2-Gb5Cer. Monosialylgalactosylgloboside + CMP-N-acetylneuraminate <=> V3(NeuAc)2-Gb5Cer + CMP (R13175, EC 2.4.3.8). Catalysed by alpha-N-acetylneuraminate alpha-2,8-sialyltransferase (sialyltransferase 8A): ST8SIA1 (104521623).
* Globoside => Forssman antigen. UDP-N-acetyl-D-galactosamine + Globoside <=> UDP + Forssman antigen (R05965, EC 2.4.1.88). Catalysed by globoside alpha-N-acetylgalactosaminyltransferase: GBGT1.
* Forssman antigen => Globoside. H2O + Forssman antigen <=> N-Acetyl-D-galactosamine + Globoside (R05966, EC 3.2.1.49). Catalysed by alpha-N-acetylgalactosaminidase: 104524204.
* IV4-alpha-Gal-Gb4Cer => NORint. UDP-N-acetyl-D-galactosamine + IV4-alpha-Gal-Gb4Cer <=> UDP + NORint (R11379, EC 2.4.1.79). Catalysed by galactosylgalactosylglucosylceramide beta-D-acetylgalactosaminyltransferase: B3GALNT1.

Modules complete in this genome
* Glycosphingolipid biosynthesis, globo-series, LacCer => Gb4Cer (M00068)
